Organism: Rattus norvegicus

Ligands in cell-cell communication lists:
1. Ccl11 (Eotaxin): listed by ConnectomeDB2025; inferred from the human pair; PMID 10734104
2. Ccl12: listed by ConnectomeDB2025; inferred from the human pair; PMID 10734104
3. Ccl19: listed by ConnectomeDB2025; inferred from the human pair; PMID 23341447, 32480426
4. Ccl20 (C-C motif chemokine 20): listed by ConnectomeDB2025; inferred from the human pair; PMID 32480426, 32533638
5. Ccl21: listed by ConnectomeDB2025; inferred from the human pair; PMID 23341447, 32480426
6. Ccl22: listed by ConnectomeDB2025; inferred from the human pair; PMID 32480426
7. Ccl25: listed by ConnectomeDB2025; inferred from the human pair; PMID 23341447, 32480426
8. Ccl7 (C-C motif chemokine 7): listed by ConnectomeDB2025; inferred from the human pair; PMID 10734104

Receptor: Ackr4